Organism: Solanum tuberosum. PlantSEED functional roles with their genes and reactions; genes were assigned by protein similarity to curated Arabidopsis enzymes.

Catalase (EC 1.11.1.6)
  genes: PGSC0003DMP400051216, PGSC0003DMP400002845, PGSC0003DMP400017481
  2 H2O2 => 2 H2O + O2

PlantSEED subsystem: Detoxification.
Class: Other
MetaCyc pathways covered: superoxide radicals degradation